Propanoate metabolism - Aminobacter aminovorans
KEGG pathway aak00640
Organism: Aminobacter aminovorans (Prokaryotes > Bacteria > Alphaproteobacteria > Aminobacter)
Genes are placed on KEGG's reference pathway by orthology. The organism may not use every step.
Class: Metabolism > Carbohydrate metabolism

## Propanoyl-CoA metabolism, propanoyl-CoA => succinyl-CoA (module M00741, complete in this genome)
1. Propanoyl-CoA => (S)-Methylmalonyl-CoA. ATP + Propanoyl-CoA + HCO3- <=> ADP + Orthophosphate + (S)-Methylmalonyl-CoA (R01859, EC 6.4.1.3). Catalysed by propionyl-CoA carboxylase alpha subunit: AA2016_0826; propionyl-CoA carboxylase beta subunit: AA2016_0827.
2. (S)-Methylmalonyl-CoA <=> (R)-Methylmalonyl-CoA. (R)-Methylmalonyl-CoA <=> (S)-Methylmalonyl-CoA (R02765, EC 5.1.99.1). Catalysed by methylmalonyl-CoA/ethylmalonyl-CoA epimerase: AA2016_2944.
3. (R)-Methylmalonyl-CoA <=> Succinyl-CoA (R00833, EC 5.4.99.2). Catalysed by methylmalonyl-CoA mutase: AA2016_0824.

## Further reactions
* Propenoyl-CoA <=> 3-Hydroxypropionyl-CoA. 3-Hydroxypropionyl-CoA <=> Propenoyl-CoA + H2O (R03045, EC 4.2.1.17). Catalysed by enoyl-CoA hydratase: AA2016_5504; 3-hydroxyacyl-CoA dehydrogenase / enoyl-CoA hydratase / 3-hydroxybutyryl-CoA epimerase: AA2016_5324.
* 3-Oxopropanoate => Acetyl-CoA. 3-Oxopropanoate + CoA + NAD+ <=> Acetyl-CoA + CO2 + NADH + H+ (R00705, EC 1.2.1.18, 1.2.1.27). Catalysed by malonate-semialdehyde dehydrogenase (acetylating) / methylmalonate-semialdehyde dehydrogenase: AA2016_1319.
* 3-Oxopropanoate => Acetyl-CoA. 3-Oxopropanoate + CoA + NADP+ <=> Acetyl-CoA + CO2 + NADPH + H+ (R00706, EC 1.2.1.18). Catalysed by malonate-semialdehyde dehydrogenase (acetylating) / methylmalonate-semialdehyde dehydrogenase: AA2016_1319.
* (Z)-But-2-ene-1,2,3-tricarboxylate <=> (2S,3R)-3-Hydroxybutane-1,2,3-tricarboxylate. (2S,3R)-3-Hydroxybutane-1,2,3-tricarboxylate <=> (Z)-But-2-ene-1,2,3-tricarboxylate + H2O (R04425, EC 4.2.1.99). Catalysed by aconitate hydratase A / 2-methylisocitrate dehydratase: AA2016_0965.
* (2S,3R)-3-Hydroxybutane-1,2,3-tricarboxylate <=> Succinate. (2S,3R)-3-Hydroxybutane-1,2,3-tricarboxylate <=> Pyruvate + Succinate (R00409, EC 4.1.3.30). Catalysed by isocitrate/methylisocitrate lyase: AA2016_5190.
* Propanoyl-CoA <=> Propionyladenylate. Propionyladenylate + CoA <=> AMP + Propanoyl-CoA (R00926, EC 6.2.1.1, 6.2.1.17). Catalysed by acetyl-CoA synthetase: AA2016_1267, AA2016_1778; propionyl-CoA synthetase: AA2016_1532.
* Propionyladenylate <=> Propanoate. ATP + Propanoate <=> Diphosphate + Propionyladenylate (R01354, EC 6.2.1.1, 6.2.1.17). Catalysed by acetyl-CoA synthetase: AA2016_1267, AA2016_1778; propionyl-CoA synthetase: AA2016_1532.
* Propanoate <=> Propanoyl-CoA. ATP + Propanoate + CoA <=> ADP + Orthophosphate + Propanoyl-CoA (R00920, EC 6.2.1.13). Catalysed by acetate---CoA ligase (ADP-forming): AA2016_1491.
* Propanoyl phosphate <=> Propanoyl-CoA. Propanoyl-CoA + Orthophosphate <=> Propanoyl phosphate + CoA (R00921, EC 2.3.1.8). Catalysed by phosphate acetyltransferase: AA2016_5609.
* Thiamin diphosphate + 2-Oxobutanoate => 2-(alpha-Hydroxypropyl)thiamine diphosphate. 2-Oxobutanoate + Thiamin diphosphate <=> 2-(alpha-Hydroxypropyl)thiamine diphosphate + CO2 (R10996, EC 1.2.4.4). Catalysed by 2-oxoisovalerate dehydrogenase E1 component subunit alpha: AA2016_1689; 2-oxoisovalerate dehydrogenase E1 component subunit beta: AA2016_1690.
* 2-(alpha-Hydroxypropyl)thiamine diphosphate + Enzyme N6-(lipoyl)lysine <=> Enzyme N6-(S-propyldihydrolipoyl)lysine + Thiamin diphosphate (R10997, EC 1.2.4.4). Catalysed by 2-oxoisovalerate dehydrogenase E1 component subunit alpha: AA2016_1689; 2-oxoisovalerate dehydrogenase E1 component subunit beta: AA2016_1690.
* Enzyme N6-(S-propyldihydrolipoyl)lysine => Enzyme N6-(dihydrolipoyl)lysine + Propanoyl-CoA. Propanoyl-CoA + Enzyme N6-(dihydrolipoyl)lysine <=> CoA + Enzyme N6-(S-propyldihydrolipoyl)lysine (R10998, EC 2.3.1.168). Catalysed by 2-oxoisovalerate dehydrogenase E2 component (dihydrolipoyl transacylase): AA2016_1691.
* Enzyme N6-(dihydrolipoyl)lysine => Enzyme N6-(lipoyl)lysine. Enzyme N6-(dihydrolipoyl)lysine + NAD+ <=> Enzyme N6-(lipoyl)lysine + NADH + H+ (R07618, EC 1.8.1.4). Catalysed by dihydrolipoyl dehydrogenase: AA2016_0977, AA2016_1692, AA2016_2627, AA2016_3784, AA2016_6105.
* Propanoate <=> Propanoyl-CoA. Acetyl-CoA + Propanoate <=> Acetate + Propanoyl-CoA (R00928, EC 2.8.3.1). Catalysed by propionate CoA-transferase: AA2016_1986.
* Propanoate <=> Propanoyl phosphate. ATP + Propanoate <=> ADP + Propanoyl phosphate (R01353, EC 2.7.2.1). Catalysed by acetate kinase: AA2016_3251.
* Propenoyl-CoA => Propanoyl-CoA. Propanoyl-CoA + NADP+ <=> Propenoyl-CoA + NADPH + H+ (R00919, EC 1.3.1.-). Catalysed by acrylyl-CoA reductase (NADPH): AA2016_5980.
* 3-Oxopropanoate <=> beta-Alanine. L-Alanine + 3-Oxopropanoate <=> Pyruvate + beta-Alanine (R00907, EC 2.6.1.18). Catalysed by beta-alanine--pyruvate transaminase: AA2016_2753.
* beta-Alanine <=> 3-Oxopropanoate. beta-Alanine + 2-Oxoglutarate <=> 3-Oxopropanoate + L-Glutamate (R00908, EC 2.6.1.19). Catalysed by 4-aminobutyrate aminotransferase: AA2016_0499; 4-aminobutyrate aminotransferase / (S)-3-amino-2-methylpropionate transaminase / 5-aminovalerate transaminase: AA2016_4129.
* Acetyl-CoA => Malonyl-CoA. ATP + Acetyl-CoA + HCO3- <=> ADP + Orthophosphate + Malonyl-CoA (R00742, EC 6.4.1.2). Catalysed by acetyl-CoA carboxylase, biotin carboxylase subunit: AA2016_3306; acetyl-CoA carboxylase carboxyl transferase subunit alpha: AA2016_1700; acetyl-CoA carboxylase carboxyl transferase subunit beta: AA2016_0755; acetyl-CoA carboxylase biotin carboxyl carrier protein: AA2016_3307.
* (S)-Methylmalonate semialdehyde => Propanoyl-CoA. (S)-Methylmalonate semialdehyde + CoA + NAD+ <=> Propanoyl-CoA + CO2 + NADH + H+ (R00935, EC 1.2.1.27). Catalysed by malonate-semialdehyde dehydrogenase (acetylating) / methylmalonate-semialdehyde dehydrogenase: AA2016_1319.
* Succinate <=> Succinyl-CoA. ATP + Succinate + CoA <=> ADP + Orthophosphate + Succinyl-CoA (R00405, EC 6.2.1.5). Catalysed by succinyl-CoA synthetase alpha subunit: AA2016_0969; succinyl-CoA synthetase beta subunit: AA2016_0968.
* Glycerone phosphate => Methylglyoxal. Glycerone phosphate <=> Methylglyoxal + Orthophosphate (R01016, EC 4.2.3.3). Catalysed by methylglyoxal synthase: AA2016_0696.
* Methylglyoxal => Hydroxyacetone. Methylglyoxal + NADH + H+ <=> Hydroxyacetone + NAD+ (R10718, EC 1.1.1.-). Catalysed by methylglyoxal reductase: AA2016_1841.
* (S)-Lactate <=> Lactoyl-CoA. Lactoyl-CoA + Propanoate <=> (S)-Lactate + Propanoyl-CoA (R01449, EC 2.8.3.1). Catalysed by propionate CoA-transferase: AA2016_1986.

## Compounds on the reference map, across all species
Acetyl-CoA; Succinate; Thiamin diphosphate; Malonyl-CoA; Succinyl-CoA; beta-Alanine; Propanoyl-CoA; 2-Oxobutanoate; Glycerone phosphate; Propanoate; (S)-Lactate; 3-Oxopropanoate; (S)-Lactaldehyde; Propanal; Acrylic acid; Methylglyoxal; Propane-1,2-diol; (S)-Methylmalonyl-CoA; Propynoate; Lactoyl-CoA; Propenoyl-CoA; 3-Hydroxypropanoate; (R)-Methylmalonyl-CoA; Methylmalonate; 2-Methylcitrate; beta-Alanyl-CoA; Propanoyl phosphate; (Z)-But-2-ene-1,2,3-tricarboxylate; (2S,3R)-3-Hydroxybutane-1,2,3-tricarboxylate; Hydroxyacetone; 3-Hydroxypropionyl-CoA; Propane-1-ol; Propionyladenylate; 2-Hydroxybutanoic acid; 3-Oxopropionyl-CoA; (S)-Methylmalonate semialdehyde; Enzyme N6-(lipoyl)lysine; Enzyme N6-(dihydrolipoyl)lysine; 2-(alpha-Hydroxypropyl)thiamine diphosphate; Enzyme N6-(S-propyldihydrolipoyl)lysine; 2-Methyl-trans-aconitate

## Modules complete in this genome
* Propanoyl-CoA metabolism, propanoyl-CoA => succinyl-CoA (M00741)

## Related pathways
* Glycolysis / Gluconeogenesis; Citrate cycle (TCA cycle); Glycine, serine and threonine metabolism; Cysteine and methionine metabolism; Valine, leucine and isoleucine degradation; beta-Alanine metabolism; Pyruvate metabolism; C5-Branched dibasic acid metabolism; Pantothenate and CoA biosynthesis
